Organism: Ladona fulva. Proteins placed by automatic annotation (unreviewed entries).

Sub-pathway: acetoacetate and fumarate from L-phenylalanine
Step 4 of 6: homogentisate 1,2-dioxygenase (EC 1.13.11.5). Genes: J437_LFUL012337 (A0A8K0KK42)
  homogentisate + O2 = 4-maleylacetoacetate + H(+) [RHEA:15449]
Step 5 of 6: maleylacetoacetate isomerase (EC 5.2.1.2); glutathione transferase (EC 2.5.1.18). Genes: J437_LFUL009335 (A0A8K0NXV5)
  4-maleylacetoacetate = 4-fumarylacetoacetate [RHEA:14817]
  RX + glutathione = an S-substituted glutathione + a halide anion + H(+) [RHEA:16437]
Step 6 of 6: fumarylacetoacetase (EC 3.7.1.2). Genes: J437_LFUL016091 (A0A8K0KLI8)
  4-fumarylacetoacetate + H2O = acetoacetate + fumarate + H(+) [RHEA:10244]

Not placed at a step:
Other members. Genes: J437_LFUL012336 (A0A8K0KJ10)

Pathway: L-phenylalanine degradation (amino-acid degradation) in Ladona fulva.
